Cell cycle organisation > mitosis and meiosis > meiotic recombination > meiotic crossover > class I interference-sensitive crossover pathway > DNA helicase (RCK/MER3)
Quercus lobata, MapMan bin assignment (PLAZA 5.0)

Identifier: 13.3.5.5.1.1
Parent bin: Cell cycle organisation > mitosis and meiosis > meiotic recombination > meiotic crossover > class I interference-sensitive crossover pathway

Genes assigned to this bin (1):
- RCK (DNA helicase ROCK-N-ROLLERS)
